MapMan bin: Protein modification > glycosylation > O-linked glycosylation > hydroxyproline O-linked glycosylation > hydroxyproline-O-galactosyltransferase (GALT)
Species: Brassica napus
Database: MapMan bin assignment (PLAZA 5.0)
Identifier: 18.1.2.1.5
Parent bin: Protein modification > glycosylation > O-linked glycosylation > hydroxyproline O-linked glycosylation

Genes assigned to this bin (17):
C07p19970, C03p64180, A06p29290, A08p27750, C01p15000, C05p23670, C06p33110, A07p13350, C03p72110, A09p40510, A07p13550, C06p48830, A07p40460, C08p22540, A06p19770, A01p12410, A07p29220
